Protoheme biosynthesis in Rhizocola hellebori

Class: Porphyrin-containing compound metabolism. Proteins placed by automatic annotation (unreviewed entries).

Member: coproporphyrinogen III oxidase (coproporphyrin-forming) (EC 1.3.3.15). Genes: hemY (Rhe02_27230, A0A8J3Q7H0)
  coproporphyrinogen III + 3 O2 = coproporphyrin III + 3 H2O2 [RHEA:43436]
Member: coproporphyrin ferrochelatase (EC 4.99.1.9). Genes: hemH (Rhe02_53360, A0A8J3VHC8)
  Fe-coproporphyrin III + 2 H(+) = coproporphyrin III + Fe(2+) [RHEA:49572]
